Fe-Mo cofactor biosynthesis in Anaerocolumna sedimenticola

Class: Cofactor biosynthesis. Proteins placed by automatic annotation (unreviewed entries).

Other members. Genes: nifB (Ana3638_13865, A0A6P1TPJ7), nifE (Ana3638_13860, A0A6P1TQ59)
